A KEGG organism pathway
Organism: Neisseria musculi (Prokaryotes > Bacteria > Betaproteobacteria > Neisseria)
Genes are placed on KEGG's reference pathway by orthology. The organism may not use every step.

[Reactions]
* L-Tyrosine => L-Tyrosyl-tRNA(Tyr). ATP + L-Tyrosine + tRNA(Tyr) <=> AMP + Diphosphate + L-Tyrosyl-tRNA(Tyr) (R02918, EC 6.1.1.1). Catalysed by tyrosyl-tRNA synthetase: tyrS (H7A79_2433).
* L-Alanine => L-Alanyl-tRNA. ATP + L-Alanine + tRNA(Ala) <=> AMP + Diphosphate + L-Alanyl-tRNA (R03038, EC 6.1.1.7). Catalysed by alanyl-tRNA synthetase: alaS (H7A79_0311).
* L-Arginine => L-Arginyl-tRNA(Arg). ATP + L-Arginine + tRNA(Arg) <=> AMP + Diphosphate + L-Arginyl-tRNA(Arg) (R03646, EC 6.1.1.19). Catalysed by arginyl-tRNA synthetase: argS (H7A79_2596).
* L-Asparaginyl-tRNA(Asn) => L-Aspartyl-tRNA(Asn). L-Asparaginyl-tRNA(Asn) + L-Glutamate + Orthophosphate + ADP <=> L-Aspartyl-tRNA(Asn) + L-Glutamine + ATP + H2O (R04212, EC 6.3.5.6). Catalysed by aspartyl-tRNA(Asn)/glutamyl-tRNA(Gln) amidotransferase subunit A: gatA (H7A79_0630); aspartyl-tRNA(Asn)/glutamyl-tRNA(Gln) amidotransferase subunit B: gatB (H7A79_0635); aspartyl-tRNA(Asn)/glutamyl-tRNA(Gln) amidotransferase subunit C: gatC (H7A79_0629).
* L-Cysteine => L-Cysteinyl-tRNA(Cys). ATP + L-Cysteine + tRNA(Cys) <=> AMP + Diphosphate + L-Cysteinyl-tRNA(Cys) (R03650, EC 6.1.1.16). Catalysed by cysteinyl-tRNA synthetase: cysS (H7A79_2614).
* L-Glutamine => Glutaminyl-tRNA. ATP + L-Glutamine + tRNA(Gln) <=> AMP + Diphosphate + Glutaminyl-tRNA (R03652, EC 6.1.1.18). Catalysed by glutaminyl-tRNA synthetase: glnS (H7A79_0188).
* Glutaminyl-tRNA => L-Glutamyl-tRNA(Gln). Glutaminyl-tRNA + L-Glutamate + Orthophosphate + ADP <=> L-Glutamyl-tRNA(Gln) + L-Glutamine + ATP + H2O (R03905, EC 6.3.5.7). Catalysed by aspartyl-tRNA(Asn)/glutamyl-tRNA(Gln) amidotransferase subunit A: gatA; aspartyl-tRNA(Asn)/glutamyl-tRNA(Gln) amidotransferase subunit B: gatB; aspartyl-tRNA(Asn)/glutamyl-tRNA(Gln) amidotransferase subunit C: gatC.
* Glycine => Glycyl-tRNA(Gly). ATP + Glycine + tRNA(Gly) <=> AMP + Diphosphate + Glycyl-tRNA(Gly) (R03654, EC 6.1.1.14). Catalysed by glycyl-tRNA synthetase alpha chain: glyQ (H7A79_2360); glycyl-tRNA synthetase beta chain: glyS (H7A79_2354).
* L-Histidine => L-Histidyl-tRNA(His). ATP + L-Histidine + tRNA(His) <=> AMP + Diphosphate + L-Histidyl-tRNA(His) (R03655, EC 6.1.1.21). Catalysed by histidyl-tRNA synthetase: hisS (H7A79_0878).
* L-Isoleucine => L-Isoleucyl-tRNA(Ile). ATP + L-Isoleucine + tRNA(Ile) <=> AMP + Diphosphate + L-Isoleucyl-tRNA(Ile) (R03656, EC 6.1.1.5). Catalysed by isoleucyl-tRNA synthetase: ileS (H7A79_2674).
* L-Leucine => L-Leucyl-tRNA. ATP + L-Leucine + tRNA(Leu) <=> AMP + Diphosphate + L-Leucyl-tRNA (R03657, EC 6.1.1.4). Catalysed by leucyl-tRNA synthetase: leuS (H7A79_2048).
* L-Lysine => L-Lysyl-tRNA. ATP + L-Lysine + tRNA(Lys) <=> AMP + Diphosphate + L-Lysyl-tRNA (R03658, EC 6.1.1.6). Catalysed by lysyl-tRNA synthetase, class II: lysS (H7A79_2146).
* L-Methionine => L-Methionyl-tRNA. ATP + L-Methionine + tRNA(Met) <=> AMP + Diphosphate + L-Methionyl-tRNA (R03659, EC 6.1.1.10). Catalysed by methionyl-tRNA synthetase: metG (H7A79_2015).
* L-Methionyl-tRNA + 10-Formyltetrahydrofolate <=> Tetrahydrofolate + N-Formylmethionyl-tRNA (R03940, EC 2.1.2.9). Catalysed by methionyl-tRNA formyltransferase: fmt (H7A79_1902).
* L-Phenylalanine => L-Phenylalanyl-tRNA(Phe). ATP + L-Phenylalanine + tRNA(Phe) <=> AMP + Diphosphate + L-Phenylalanyl-tRNA(Phe) (R03660, EC 6.1.1.20). Catalysed by phenylalanyl-tRNA synthetase alpha chain: pheS (H7A79_2625); phenylalanyl-tRNA synthetase beta chain: pheT (H7A79_2628).
* L-Proline => L-Prolyl-tRNA(Pro). ATP + L-Proline + tRNA(Pro) <=> AMP + Diphosphate + L-Prolyl-tRNA(Pro) (R03661, EC 6.1.1.15). Catalysed by prolyl-tRNA synthetase: proS (H7A79_0529).
* L-Serine => L-Seryl-tRNA(Ser). ATP + L-Serine + tRNA(Ser) <=> AMP + Diphosphate + L-Seryl-tRNA(Ser) (R03662, EC 6.1.1.11). Catalysed by seryl-tRNA synthetase: serS (H7A79_1196).
* L-Threonine => L-Threonyl-tRNA(Thr). ATP + L-Threonine + tRNA(Thr) <=> AMP + Diphosphate + L-Threonyl-tRNA(Thr) (R03663, EC 6.1.1.3). Catalysed by threonyl-tRNA synthetase: thrS (H7A79_2419).
* L-Tryptophan => L-Tryptophanyl-tRNA(Trp). ATP + L-Tryptophan + tRNA(Trp) <=> AMP + Diphosphate + L-Tryptophanyl-tRNA(Trp) (R03664, EC 6.1.1.2). Catalysed by tryptophanyl-tRNA synthetase: trpS (H7A79_0932).
* L-Valine => L-Valyl-tRNA(Val). ATP + L-Valine + tRNA(Val) <=> AMP + Diphosphate + L-Valyl-tRNA(Val) (R03665, EC 6.1.1.9). Catalysed by valyl-tRNA synthetase: valS (H7A79_2766).
* L-Aspartate => L-Aspartyl-tRNA(Asp). tRNA(Asp) + L-Aspartate + ATP <=> L-Aspartyl-tRNA(Asp) + Diphosphate + AMP (R05577, EC 6.1.1.12). Catalysed by aspartyl-tRNA synthetase: aspS (H7A79_2706).
* L-Glutamate => L-Glutamyl-tRNA(Glu). tRNA(Glu) + L-Glutamate + ATP <=> L-Glutamyl-tRNA(Glu) + Diphosphate + AMP (R05578, EC 6.1.1.17). Catalysed by glutamyl-tRNA synthetase: gltX (H7A79_2126).
* L-Serine => L-Seryl-tRNA(Sec). ATP + L-Serine + tRNA(Sec) <=> AMP + Diphosphate + L-Seryl-tRNA(Sec) (R08218, EC 6.1.1.11). Catalysed by seryl-tRNA synthetase: serS.

[Other genes on the map]
* H7A79_0071: tRNA-Ala [K14218]
* H7A79_0597: tRNA-Ala [K14218]
* H7A79_2264: tRNA-Ala [K14218]
* H7A79_2273: tRNA-Ala [K14218]
* H7A79_2406: tRNA-Ala [K14218]
* H7A79_1472: tRNA-Arg [K14219]
* H7A79_1754: tRNA-Arg [K14219]
* H7A79_1848: tRNA-Arg [K14219]
* H7A79_2778: tRNA-Arg [K14219]
* H7A79_0095: tRNA-Asn [K14220]
* H7A79_1048: tRNA-Asn [K14220]
* H7A79_0955: tRNA-Asp [K14221]
* H7A79_1060: tRNA-Asp [K14221]
* H7A79_1253: tRNA-Cys [K14222]
* H7A79_1408: tRNA-Gln [K14223]
* H7A79_1409: tRNA-Gln [K14223]
* H7A79_1186: tRNA-OTHER [K14224]
* H7A79_1657: tRNA-Glu [K14224]
* H7A79_1849: tRNA-Glu [K14224]
* H7A79_1254: tRNA-Gly [K14225]
* H7A79_1255: tRNA-Gly [K14225]
* H7A79_1256: tRNA-Gly [K14225]
* H7A79_1894: tRNA-Gly [K14225]
* H7A79_1753: tRNA-His [K14226]
* H7A79_0070: tRNA-Ile [K14227]
* H7A79_0596: tRNA-Ile [K14227]
* H7A79_2263: tRNA-Ile [K14227]
* H7A79_2405: tRNA-Ile [K14227]
* H7A79_0390: tRNA-Leu [K14228]
* H7A79_1252: tRNA-Leu [K14228]
* H7A79_1264: tRNA-Leu [K14228]
* H7A79_1265: tRNA-Leu [K14228]
* H7A79_1508: tRNA-Leu [K14228]
* H7A79_1761: tRNA-Leu [K14228]
* H7A79_1969: tRNA-Lys [K14229]
* H7A79_2006: tRNA-Lys [K14229]
* H7A79_0078: tRNA-Met [K14230]
* H7A79_0254: tRNA-Met [K14230]
* H7A79_2274: tRNA-Met [K14230]
* H7A79_1823: tRNA-Phe [K14231]
* H7A79_1755: tRNA-Pro [K14232]
* H7A79_2501: tRNA-Pro [K14232]
* H7A79_2631: tRNA-Pro [K14232]
* H7A79_0100: tRNA-Ser [K14233]
* H7A79_0101: tRNA-Ser [K14233]
* H7A79_1057: tRNA-Ser [K14233]
* H7A79_1468: tRNA-Ser [K14233]
* H7A79_0805: tRNA-Thr [K14234]
* H7A79_1893: tRNA-Thr [K14234]
* H7A79_1891: tRNA-Trp [K14235]
* H7A79_1895: tRNA-Tyr [K14236]
* H7A79_0954: tRNA-Val [K14237]
* H7A79_1061: tRNA-Val [K14237]
* H7A79_2420: tRNA-Val [K14237]
* H7A79_1739: formyl transferase family protein

This pathway is Aminoacyl-tRNA biosynthesis - Neisseria musculi.
KEGG pathway nmus00970
Class: Genetic Information Processing > Translation
